Gskip
Organism: Mus musculus (translated from human by orthology)
Evidence: text mining, prediction, high-throughput screens or automatic expansion of pathway diagrams; not curated as such by hand
Identifier: Q8BGR8
Protein name: GSK3B-interacting protein

Text-mined or predicted regulation:
- Transcription factors without a cited paper, each regulates transcription of Gskip: E2f4 [PAZAR, DoRothEA confidence D]